# Cytokine-cytokine receptor interaction - Astur gentilis (Northern goshawk)
KEGG pathway agen04060
Organism: Astur gentilis (Northern goshawk) (Eukaryotes > Animals > Birds > Accipitriformes)
Derived from the reference map by orthology, which does not show that the pathway is active here.
Only part of this genome's gene assignments is listed here.
Class: Environmental Information Processing > Signaling molecules and interaction

Cytokines are soluble extracellular proteins or glycoproteins that are crucial intercellular regulators and mobilizers of cells engaged in innate as well as adaptive inflammatory host defenses, cell growth, differentiation, cell death, angiogenesis, and development and repair processes aimed at the restoration of homeostasis. Cytokines are released by various cells in the body, usually in response to an activating stimulus, and they induce responses through binding to specific receptors on the cell surface of target cells. Cytokines can be grouped by structure into different families and their receptors can likewise be grouped.

## Interactions and regulation (reference wiring, genes placed by orthology)
- IL6 activates the complex of IL6ST + IL6R.
- 126036597 [IFNA] activates the complex of IFNAR2 + IFNAR1.
- 126039848 [CCL1] activates 126045442 [CCR8]/126045765 [CCR8] and ACKR4.
- 126036263 [CCL19] activates ACKR4 and CCR7.
- 126035695 [CCL21] activates ACKR4 and CCR7.
- 126039773 [CCL4] activates 126045883 [CCR5]/126045885 [CCR5].
- CXCL5 group (CXCL5, 126044932 [IL8], 126045009 [IL8], 126045010 [IL8]) activates 126042887 [CXCR2].
- 126045031 [IL2] activates the complex of IL2RG + IL2RB + 126044554 [IL2RA] and the complex of IL2RG + IL2RB.
- IL4 activates the complex of IL4R + IL2RG.
- IL7 activates the complex of IL7R + IL2RG.
- IL11 activates the complex of IL11RA + IL6ST.
- IL12A/IL12B activates the complex of IL12RB2 + IL12RB1.
- IL23A activates the complex of IL12RB1 + IL23R.
- 126035927 [IFNB] group (126035927 [IFNB], 126035928 [IFNB], 126035929 [IFNB], 126035930 [IFNB], 126035931 [IFNB], 126035932 [IFNB], 126035933 [IFNB], 126035934 [IFNB], 126035935 [IFNB], 126035936 [IFNB], 126035937 [IFNB], 126035938 [IFNB], 126035939 [IFNB], 126035940 [IFNB], 126035941 [IFNB], 126035942 [IFNB], 126035943 [IFNB], 126035944 [IFNB], 126035945 [IFNB], 126035946 [IFNB], 126035947 [IFNB], 126035948 [IFNB], 126035949 [IFNB]) activates the complex of IFNAR2 + IFNAR1.
- IFNG activates the complex of IFNGR2 + IFNGR1.
- TNFSF14 activates TNFRSF14.
- FASLG activates FAS.
- TGFB1 is linked to the complex of TGFBR1 + TGFBR2/126044671 [TGFBR2] (relation type not given).
- TGFB2 is linked to the complex of TGFBR1 + TGFBR2/126044671 [TGFBR2] (relation type not given).
- TGFB3 is linked to the complex of TGFBR1 + TGFBR2/126044671 [TGFBR2] and the complex of ACVRL1 + TGFBR2/126044671 [TGFBR2] (relation type not given).
- GDF15 is linked to TGFBR2/126044671 [TGFBR2] (relation type not given).
- BMP2 activates the complex of BMPR1A + ACVR2A, the complex of BMPR1A + ACVR2B, the complex of BMPR1A + BMPR2, the complex of ACVR2A + BMPR1B, the complex of BMPR1B + ACVR2B and the complex of BMPR2 + BMPR1B.
- BMP4 activates the complex of BMPR1A + ACVR2A, the complex of BMPR1A + ACVR2B, the complex of BMPR1A + BMPR2, the complex of ACVR2A + BMPR1B, the complex of BMPR1B + ACVR2B and the complex of BMPR2 + BMPR1B.
- GDF5 activates the complex of BMPR1A + ACVR2A, the complex of BMPR1A + ACVR2B, the complex of BMPR1A + BMPR2, the complex of ACVR2A + BMPR1B, the complex of BMPR1B + ACVR2B and the complex of BMPR2 + BMPR1B.
- GDF6 activates the complex of BMPR1A + ACVR2A, the complex of BMPR1A + ACVR2B, the complex of BMPR1A + BMPR2, the complex of ACVR2A + BMPR1B, the complex of BMPR1B + ACVR2B and the complex of BMPR2 + BMPR1B.
- 126040895 [CCL17] activates CCR4.
- 126039775 [CCL5] activates CCR4 and 126045883 [CCR5]/126045885 [CCR5].
- IL15 activates the complex of 126044335 [IL15RA] + IL2RG + IL2RB.
- EBI3 activates IL6ST.
- 126051716 [IL1B] activates the complex of IL1RAP + 126053030 [IL1R1] and IL1R2.
- TNFSF15 activates TNFRSF25.
- TNFSF10 activates 126051499 [TNFRSF10A_B].
- GDF2 is linked to the complex of ACVRL1 + ACVR2A and the complex of ACVRL1 + BMPR2 (relation type not given).
- BMP10 is linked to the complex of ACVRL1 + ACVR2A and the complex of ACVRL1 + BMPR2 (relation type not given).
- INHA is linked to ACVR2A and ACVR2B (relation type not given).
- BMP3 is linked to ACVR2B (relation type not given).
- GDF7 activates the complex of BMPR1A + ACVR2A, the complex of BMPR1A + ACVR2B, the complex of BMPR1A + BMPR2, the complex of ACVR2A + BMPR1B, the complex of BMPR1B + ACVR2B and the complex of BMPR2 + BMPR1B.
- BMP15 activates the complex of BMPR2 + BMPR1B.
- 126045027 [CXCL13] activates CXCR5.
- CXCL12 activates CXCR4 and ACKR3.
- CLCF1 activates the complex of CNTFR + LIFR + IL6ST.
- CNTF activates the complex of CNTFR + LIFR + IL6ST.
- LIF activates the complex of LIFR + IL6ST.
- IL18 activates the complex of IL18RAP + IL18R1.
- EDA activates EDAR.
- EDA activates EDA2R.
- NGF activates NGFR.
- GDF10 is linked to the complex of ACVR1B + ACVR2A (relation type not given).
- GDF11 is linked to the complex of TGFBR1 + ACVR2A, the complex of TGFBR1 + ACVR2B, the complex of ACVR1B + ACVR2A and the complex of ACVR1B + ACVR2B (relation type not given).
- IL4 activates IL4R, the complex of IL13RA1 + IL4R and the complex of IL4R + IL13RA2.
- 126046421 [IL17A] activates the complex of IL17RA + IL17RC.
- TNFSF11 activates TNFRSF11B and TNFRSF11A.
- INHBA is linked to the complex of ACVR1B + ACVR2A and the complex of ACVR1B + ACVR2B (relation type not given).
- INHBB is linked to the complex of ACVR1B + ACVR2A, the complex of ACVR1B + ACVR2B, the complex of ACVR1C + ACVR2A and the complex of ACVR1C + ACVR2B (relation type not given).
- GDF1 is linked to the complex of ACVR1B + ACVR2A, the complex of ACVR1B + ACVR2B, the complex of ACVR1C + ACVR2A and the complex of ACVR1C + ACVR2B (relation type not given).
- NODAL is linked to the complex of ACVR1B + ACVR2A, the complex of ACVR1B + ACVR2B, the complex of ACVR1C + ACVR2A and the complex of ACVR1C + ACVR2B (relation type not given).
- MSTN activates the complex of TGFBR1 + ACVR2B and the complex of ACVR1B + ACVR2B.
- BMP5 activates the complex of ACVR2A + ACVR1, the complex of ACVR1 + ACVR2B, the complex of BMPR2 + ACVR1, the complex of BMPR1A + ACVR2A, the complex of BMPR1A + ACVR2B, the complex of BMPR1A + BMPR2, the complex of BMPR1B + ACVR2A, the complex of BMPR1B + ACVR2B and the complex of BMPR2 + BMPR1B.
- BMP6 activates the complex of ACVR2A + ACVR1, the complex of ACVR1 + ACVR2B, the complex of BMPR2 + ACVR1, the complex of BMPR1A + ACVR2A, the complex of BMPR1A + ACVR2B, the complex of BMPR1A + BMPR2, the complex of BMPR1B + ACVR2A, the complex of BMPR1B + ACVR2B and the complex of BMPR2 + BMPR1B.
- BMP7 activates the complex of ACVR2A + ACVR1, the complex of ACVR1 + ACVR2B, the complex of BMPR2 + ACVR1, the complex of BMPR1A + ACVR2A, the complex of BMPR1A + ACVR2B, the complex of BMPR1A + BMPR2, the complex of BMPR1B + ACVR2A, the complex of BMPR1B + ACVR2B and the complex of BMPR2 + BMPR1B.
- 126047349 [BMP8] activates the complex of ACVR2A + ACVR1, the complex of ACVR1 + ACVR2B, the complex of BMPR2 + ACVR1, the complex of BMPR1A + ACVR2A, the complex of BMPR1A + ACVR2B, the complex of BMPR1A + BMPR2, the complex of BMPR1B + ACVR2A, the complex of BMPR1B + ACVR2B and the complex of BMPR2 + BMPR1B.
- 126048983 [XCL] activates XCR1.
- IL10 activates the complex of IL10RB + IL10RA.
- 126046420 [IL17F] activates the complex of IL17RA + IL17RC.
- IL17C activates IL17RE.
- CD40LG activates CD40.
- GDF9 is linked to the complex of ACVR1B + BMPR2 (relation type not given).
- CCL20 activates CCR6.
- 126040527 [CX3CL1] activates CX3CR1.
- 126038146 [GH] activates GHR/126035273 [GHR].
- PRL/126044417 [PRL] activates PRLR.
- THPO activates MPL.
- 126052379 [IL20] activates the complex of IL20RA + IL20RB and IL20RB.
- IL22 activates IL10RB.
- IL26 activates the complex of IL20RA + IL10RB.
- IL16 activates CD4.
- TNFSF13B activates TNFRSF17, TNFRSF13B and TNFRSF13C.
- AMH is linked to the complex of ACVR1 + AMHR2 and the complex of BMPR1A + AMHR2 (relation type not given).
- CSF3 activates CSF3R.
- 126039274 [IFNL2_3] activates IL10RB.
- IL34 activates CSF1R.
- CSF1 activates CSF1R.

## Genes
- NGF (126052489): nerve growth factor, beta [K02582]
- NGFR (126038811): tumor necrosis factor receptor superfamily member 16 [K02583]
- TNFRSF1A (126049002): tumor necrosis factor receptor superfamily member 1A [K03158]
- CD40 (126045706): tumor necrosis factor receptor superfamily member 5 [K03160]
- CD40LG (126050259): CD40 ligand isoform X1 [K03161]
- CCR4 (126045767): C-C chemokine receptor type 4 [K04179]
- 126045883: C-C chemokine receptor type 5-like isoform X1 [K04180]
- 126045885: C-C chemokine receptor type 5-like isoform X1 [K04180]
- CCR6 (126038642): C-C chemokine receptor type 6 [K04181]
- CCR7 (126038813): C-C chemokine receptor type 7 [K04182]
- 126045442: C-C chemokine receptor type 8-like [K04183]
- 126045765: C-C chemokine receptor type 8-like [K04183]
- CCR9 (126045566): C-C chemokine receptor type 9 [K04184]
- CCR10 (126038540): C-C chemokine receptor type 10 [K04185]
- ACKR4 (126045659): LOW QUALITY PROTEIN: atypical chemokine receptor 4 [K04186]
- CXCR4 (126042565): C-X-C chemokine receptor type 4 [K04189]
- CXCR5 (126038126): C-X-C chemokine receptor type 5 [K04190]
- CXCR6 (126045389): C-X-C chemokine receptor type 6 [K04191]
- CX3CR1 (126045768): CX3C chemokine receptor 1 [K04192]
- XCR1 (126045504): chemokine XC receptor 1 [K04193]
- ACKR3 (126038539): atypical chemokine receptor 3 [K04304]
- 126053030: interleukin 1 receptor type I [K04386]
- IL1R2 (126053031): interleukin 1 receptor type II [K04387]
- TGFBR2 (126037839): TGF-beta receptor type-2 isoform X1 [K04388; EC 2.7.11.30]
- 126044671: TGF-beta receptor type-2-like [K04388; EC 2.7.11.30]
- FASLG (126042346): tumor necrosis factor ligand superfamily member 6 [K04389]
- FAS (126043000): tumor necrosis factor receptor superfamily member 6 [K04390]
- 126051716: interleukin 1 beta [K04519]
- BMP4 (126050616): bone morphogenetic protein 4 [K04662]
- BMP5 (126046618): bone morphogenetic protein 5 [K04663]
- GDF5 (126045902): growth differentiation factor 5 [K04664]
- AMH (126041792): anti-mullerian hormone [K04665]
- NODAL (126051728): nodal [K04666]
- INHBA (126045284): inhibin beta A chain [K04667]
- ACVR2A (126044910): activin receptor type-2A isoform X1 [K04670; EC 2.7.11.30]
- BMPR2 (126037752): bone morphogenetic protein receptor type-2 isoform X1 [K04671; EC 2.7.11.30]
- AMHR2 (126046475): anti-Muellerian hormone type-2 receptor [K04672; EC 2.7.11.30]
- BMPR1A (126042654): bone morphogenetic protein receptor type-1A [K04673; EC 2.7.11.30]
- TGFBR1 (126048765): TGF-beta receptor type-1 [K04674; EC 2.7.11.30]
- ACVR1 (126044120): activin receptor type-1 isoform X1 [K04675; EC 2.7.11.30]
- IFNG (126034474): interferon gamma [K04687]
- TNFSF10 (126039139): tumor necrosis factor ligand superfamily member 10 [K04721]
- 126051499: tumor necrosis factor receptor superfamily member 10A/B [K04722]
- IL1RAP (126039589): interleukin 1 receptor accessory protein [K04723]
- 126042887: C-X-C chemokine receptor type 2-like [K05050]
- IL6R (126040498): interleukin 6 receptor [K05055]
- IL11RA (126035690): interleukin 11 receptor alpha [K05056]
- OSMR (126035812): oncostatin M receptor [K05057]
- LIFR (126035628): leukemia inhibitory factor receptor [K05058]
- CNTFR (126035693): ciliary neurotrophic factor receptor [K05059]
- IL6ST (126036446): interleukin 6 signal transducer [K05060]
- CSF3R (126046964): granulocyte colony-stimulating factor receptor [K05061]
- LEPR (126042162): leptin receptor [K05062]
- IL12RB1 (126041453): interleukin 12 receptor beta-1 [K05063]
- IL12RB2 (126041545): interleukin 12 receptor beta-2 [K05064]
- IL23R (126042258): interleukin 23 receptor [K05065]
- IL5RA (126049547): interleukin 5 receptor alpha [K05067]
- 126044554: interleukin 2 receptor alpha [K05068]
- IL2RB (126047795): interleukin 2 receptor beta [K05069]
- IL2RG (126050273): interleukin 2 receptor gamma [K05070]
- IL4R (126033980): interleukin 4 receptor [K05071]
- IL7R (126036529): interleukin 7 receptor [K05072]
- 126034087: interleukin 9 receptor [K05073]
- 126044335: interleukin 15 receptor alpha [K05074]
- IL21R (126034214): interleukin 21 receptor [K05075]
- IL13RA1 (126050052): interleukin 13 receptor alpha-1 [K05076]
- IL13RA2 (126050101): interleukin 13 receptor alpha-2 [K05077]
- CRLF2 (126052962): thymic stromal-derived lymphopoietin receptor [K05078]
- 126035273: growth hormone receptor-like isoform X1 [K05080]
- GHR (126035639): growth hormone receptor [K05080]
- PRLR (126036526): prolactin receptor isoform X1 [K05081]
- MPL (126041506): thrombopoietin receptor [K05082]
- CSF1R (126050863): macrophage colony-stimulating factor 1 receptor [K05090; EC 2.7.10.1]
- IFNAR1 (126053190): interferon receptor 1 [K05130]
- IFNAR2 (126053191): interferon receptor 2 [K05131]
- IFNGR1 (126038997): interferon gamma receptor 1 [K05132]
- IFNGR2 (126053194): interferon gamma receptor 2 [K05133]
- IL10RA (126038767): interleukin 10 receptor alpha [K05134]
- IL10RB (126053195): interleukin 10 receptor beta [K05135]
- IL20RA (126038423): interleukin 20 receptor alpha [K05136]
- IL20RB (126034220): interleukin 20 receptor beta [K05137]
- TNFRSF1B (126043138): tumor necrosis factor receptor superfamily member 1B [K05141]
- 126045546: tumor necrosis factor receptor superfamily member 4 [K05142]
- TNFRSF8 (126043503): tumor necrosis factor receptor superfamily member 8 [K05145]
- TNFRSF9 (126043287): tumor necrosis factor receptor superfamily member 9 [K05146]
- TNFRSF11A (126048726): tumor necrosis factor receptor superfamily member 11A [K05147]
- TNFRSF11B (126049042): tumor necrosis factor receptor superfamily member 11B [K05148]
- TNFRSF13B (126034089): tumor necrosis factor receptor superfamily member 13B [K05150]
- TNFRSF13C (126047754): tumor necrosis factor receptor superfamily member 13C [K05151]
- TNFRSF14 (126040400): tumor necrosis factor receptor superfamily member 14 [K05152]
- TNFRSF17 (126053337): tumor necrosis factor receptor superfamily member 17 [K05153]
- TNFRSF19 (126048267): tumor necrosis factor receptor superfamily member 19 [K05155]
- RELT (126048243): tumor necrosis factor receptor superfamily member 19-like [K05156]
- TNFRSF21 (126046269): tumor necrosis factor receptor superfamily member 21 [K05157]
- TNFRSF25 (126042081): tumor necrosis factor receptor superfamily member 25 [K05160]
- EDAR (126052957): tumor necrosis factor receptor superfamily member EDAR [K05162]
- EDA2R (126050104): tumor necrosis factor receptor superfamily member 27 [K05163]
- IL17RA (126047930): interleukin 17 receptor A [K05164]
- IL17RC (126049710): interleukin 17 receptor C [K05166]
- IL17RE (126049711): interleukin 17 receptor E [K05168]
- IL33R (126053034): interleukin 1 receptor-like 1 [K05171]
- 126053023: interleukin 1 receptor-like 2 [K05172]
- IL18R1 (126053040): interleukin 18 receptor 1 [K05173]
- IL18RAP (126052973): interleukin 18 receptor accessory protein [K05174]
- IL6 (126037943): interleukin 6 [K05405]
- IL12A (126039801): interleukin-12 subunit alpha [K05406]
- 126036597: interferon epsilon-like [K05414]
- 126035927: interferon-like [K05415]
- 126035928: interferon-like [K05415]
- 126035929: interferon type B-like [K05415]
- 126035930: interferon-like [K05415]
- 126035931: interferon-like [K05415]
- 126035932: interferon-like [K05415]
- 126035933: interferon-like [K05415]
- 126035934: interferon-like [K05415]
- 126035935: interferon-like [K05415]
- 126035936: interferon-like [K05415]
- 126035937: interferon-like [K05415]
- 126035938: interferon-like [K05415]
- 126035939: interferon-like [K05415]
- 126035940: interferon-like [K05415]
- 126035941: interferon-like [K05415]
- 126035942: interferon-like [K05415]
- 126035943: interferon-like [K05415]
- 126035944: interferon-like [K05415]
- 126035945: interferon-like [K05415]
- 126035946: interferon-like [K05415]
- 126035947: interferon-like [K05415]
- 126035948: interferon-like [K05415]
- 126035949: interferon-like [K05415]
- IL11 (126034859): interleukin 11 [K05417]
- LIF (126040206): leukemia inhibitory factor [K05419]
- CNTF (126047044): ciliary neurotrophic factor [K05420]
- CLCF1 (126047506): cardiotrophin-like cytokine factor 1 [K05421]
- CSF3 (126038635): granulocyte colony-stimulating factor [K05423]
- IL12B (126050806): interleukin-12 subunit beta isoform X1 [K05425]
- IL23A (126046517): interleukin 23 subunit alpha [K05426]
- 126045031: interleukin 2 [K05429]
- IL4 (126050785): interleukin 4 [K05430]
- IL7 (126048479): interleukin 7 [K05431]
- IL15 (126044674): interleukin 15 [K05433]
- 126038146: somatotropin [K05438]
- 126044417: prolactin-like [K05439]
- PRL (126048612): prolactin [K05439]
- IL10 (126052461): interleukin-10 [K05443]
- IL22 (126034473): interleukin 22 [K05445]
- IL26 (126034475): interleukin 26 [K05446]
- CSF1 (126052233): macrophage colony-stimulating factor 1 [K05453]
- TNFSF11 (126045137): tumor necrosis factor ligand superfamily member 11 [K05473]
- TNFSF13B (126045233): tumor necrosis factor ligand superfamily member 13B [K05476]
- TNFSF14 (126043172): tumor necrosis factor ligand superfamily member 14 [K05477]
- TNFSF15 (126052186): tumor necrosis factor ligand superfamily member 15 [K05478]
- EDA (126050192): ectodysplasin-A [K05480]
- IL18 (126038210): interleukin 18 [K05482]
- 126046421: interleukin 17A [K05489]
- IL17B (126050954): interleukin 17B [K05490]
- IL17C (126041149): interleukin 17C [K05491]
- IL17D (126048194): interleukin 17D [K05492]
- 126046420: interleukin 17F [K05494]
- GDF1 (126042099): growth differentiation factor 1 [K05495]
- BMP3 (126044741): bone morphogenetic protein 3 [K05496]
- MSTN (126038363): growth differentiation factor 8 [K05497]
- BMP15 (126050269): bone morphogenetic protein 15 [K05498]
- INHA (126040669): inhibin, alpha [K05500]
- GDF2 (126042821): growth differentiation factor 2 [K05503]
- GDF15 (126041583): growth differentiation factor 15 [K05504]
- 126048983: C motif chemokine [K05507]
- 126040527: fractalkine-like [K05508]
- 126036263: C-C motif chemokine 19 [K05512]
- 126039848: C-C motif chemokine 1 [K05514]
- CD4 (126048957): T-cell surface glycoprotein CD4-like [K06454]
- THPO (126039583): thrombopoietin [K06854]
- CXCL5 (126044837): alveolar macrophage chemotactic factor-like [K10030]
- 126044932: interleukin-8-like isoform X1 [K10030]
- 126045009: interleukin-8-like isoform X1 [K10030]
- 126045010: interleukin-8-like [K10030]
- CXCL12 (126043005): C-X-C motif chemokine 12 [K10031]
- 126045027: interleukin-8-like [K10032]
- CXCL14 (126051100): C-X-C motif chemokine 14 [K10033]
- 126039775: C-C motif chemokine 5 [K12499]
- 126039773: C-C motif chemokine 4 homolog [K12964]
- TGFB1 (126036615): transforming growth factor beta-1 proprotein isoform X1 [K13375]
- TGFB2 (126052724): transforming growth factor beta-2 [K13376]
- TGFB3 (126049246): transforming growth factor beta-3 [K13377]
- ACVR1B (126046378): activin receptor type-1B isoform X1 [K13567; EC 2.7.11.30]
- ACVR1C (126044131): activin receptor type-1C isoform X1 [K13568; EC 2.7.11.30]
- BMPR1B (126044920): bone morphogenetic protein receptor type-1B isoform X1 [K13578; EC 2.7.11.30]
- ACVRL1 (126046480): serine/threonine-protein kinase receptor R3 [K13594; EC 2.7.11.30]
- ACVR2B (126037729): activin receptor type-2B [K13596; EC 2.7.11.30]
- CCL20 (126039973): C-C motif chemokine 20 [K14625]
- 126035695: C-C motif chemokine 21 [K16062]
- BMP6 (126048748): bone morphogenetic protein 6 [K16620]
- BMP7 (126045539): bone morphogenetic protein 7 [K16621]
- 126047349: bone morphogenetic protein 8 [K16622]
- GDF6 (126050067): growth differentiation factor 6 [K20012]
- GDF7 (126046482): growth differentiation factor 7 [K20013]
- 126040895: C-C motif chemokine 17 [K21083]
- BMP2 (126038797): bone morphogenetic protein 2 isoform X1 [K21283]
- IL16 (126043631): interleukin 16 [K22628]
- IL31RA (126036447): interleukin 31 receptor subunit alpha [K22630]
- IL34 (126041195): interleukin 34 [K22633]
- 126052379: interleukin 20 [K22667]
- 126039274: interferon lambda 2/3 [K22669]
- BMP10 (126051662): bone morphogenetic protein 10 [K22670]
- GDF9 (126051166): growth differentiation factor 9 [K22673]
- GDF10 (126042820): growth differentiation factor 10 [K22674]
- GDF11 (126046453): growth differentiation factor 11 [K22679]
- INHBB (126040317): inhibin beta B chain [K22687]
- 126046401: inhibin beta C chain [K22688]
- 126046381: inhibin beta E chain [K22689]
- EBI3 (126041947): interleukin 27 subunit beta [K24476]
